UDP-alpha-D-glucuronate biosynthesis in Nocardioides mangrovicus

Class: Nucleotide-sugar biosynthesis. Proteins placed by automatic annotation (unreviewed entries).

Sub-pathway: UDP-alpha-D-glucuronate from UDP-alpha-D-glucose
Step 1 of 1: UDP-glucose 6-dehydrogenase (EC 1.1.1.22). Genes: D9V37_12175 (A0A3L8P1V8), D9V37_08055 (A0A3L8P402)
  UDP-alpha-D-glucose + 2 NAD(+) + H2O = UDP-alpha-D-glucuronate + 2 NADH + 3 H(+) [RHEA:23596]
